A KEGG organism pathway
Organism: Streptomyces violaceusniger (Prokaryotes > Bacteria > Actinomycetota > Streptomyces)
Projected from a reference pathway through KEGG orthologs, so not all of it need apply to this organism.

Reactions:
(3S,6R)-6-Isopropenyl-3-methyl-2-oxo-oxepanone => (5R)-6-Hydroxy-5-isopropenyl-2-methylhexanoate. (3S,6R)-6-Isopropenyl-3-methyl-2-oxo-oxepanone + H2O <=> (5R)-6-Hydroxy-5-isopropenyl-2-methylhexanoate (R06391, EC 3.1.1.83). Catalysed by epsilon-lactone hydrolase: Strvi_6435, Strvi_8470.
(4R,7R)-4-Isopropenyl-7-methyl-2-oxo-oxepanone => (3R)-6-Hydroxy-3-isopropenyl-heptanoate. (4R,7R)-4-Isopropenyl-7-methyl-2-oxo-oxepanone + H2O <=> (3R)-6-Hydroxy-3-isopropenyl-heptanoate (R06390, EC 3.1.1.83). Catalysed by epsilon-lactone hydrolase: Strvi_6435, Strvi_8470.
Perillyl aldehyde => Perillic acid. Perillyl aldehyde + H2O + NAD+ <=> Perillic acid + NADH + H+ (R06366, EC 1.2.1.3). Catalysed by aldehyde dehydrogenase (NAD+): Strvi_8918, Strvi_5973, Strvi_8542, Strvi_7409, Strvi_6581.
(3S,6S)-6-Isopropenyl-3-methyl-2-oxo-oxepanone => (5S)-6-Hydroxy-5-isopropenyl-2-methylhexanoate. (3S,6S)-6-Isopropenyl-3-methyl-2-oxo-oxepanone + H2O <=> (5S)-6-Hydroxy-5-isopropenyl-2-methylhexanoate (R06393, EC 3.1.1.83). Catalysed by epsilon-lactone hydrolase: Strvi_6435, Strvi_8470.
(4S,7R)-4-Isopropenyl-7-methyl-2-oxo-oxepanone => (3S)-6-Hydroxy-3-isopropenyl-heptanoate. (4S,7R)-4-Isopropenyl-7-methyl-2-oxo-oxepanone + H2O <=> (3S)-6-Hydroxy-3-isopropenyl-heptanoate (R06392, EC 3.1.1.83). Catalysed by epsilon-lactone hydrolase: Strvi_6435, Strvi_8470.

Name of this pathway: Limonene and pinene degradation - Streptomyces violaceusniger
KEGG pathway svl00903
Class: Metabolism > Metabolism of terpenoids and polyketides
